Pentose phosphate pathway - Cellulomonas sp. H30R-01
KEGG pathway celh00030
Organism: Cellulomonas sp. H30R-01 (Prokaryotes > Bacteria > Actinomycetota > Cellulomonas)
Genes are placed on KEGG's reference pathway by orthology. The organism may not use every step.
Class: Metabolism > Carbohydrate metabolism

[Pentose phosphate pathway (Pentose phosphate cycle) (module M00004, complete in this genome)]
Step 1: beta-D-Glucose 6-phosphate => D-Glucono-1,5-lactone 6-phosphate. beta-D-Glucose 6-phosphate + NADP+ <=> D-Glucono-1,5-lactone 6-phosphate + NADPH + H+ (R02736, EC 1.1.1.363, 1.1.1.49). Catalysed by glucose-6-phosphate 1-dehydrogenase: zwf (GXP71_05585), GXP71_06250. Alternatively: beta-D-Glucose 6-phosphate + NAD+ <=> D-Glucono-1,5-lactone 6-phosphate + NADH + H+ (R10907, EC 1.1.1.363). Catalysed by glucose-6-phosphate 1-dehydrogenase: zwf, GXP71_06250.
Step 2: D-Glucono-1,5-lactone 6-phosphate => 6-Phospho-D-gluconate. D-Glucono-1,5-lactone 6-phosphate + H2O <=> 6-Phospho-D-gluconate (R02035, EC 3.1.1.31). Catalysed by 6-phosphogluconolactonase: pgl (GXP71_06240).
Step 3: 6-Phospho-D-gluconate => D-Ribulose 5-phosphate. 6-Phospho-D-gluconate + NADP+ <=> D-Ribulose 5-phosphate + CO2 + NADPH + H+ (R01528, EC 1.1.1.44). Catalysed by 6-phosphogluconate dehydrogenase: gndA (GXP71_07435), gndA (GXP71_08970), gnd (GXP71_16505). Alternatively: 6-Phospho-D-gluconate + NAD+ <=> D-Ribulose 5-phosphate + CO2 + NADH + H+ (R10221, EC 1.1.1.343). Catalysed by 6-phosphogluconate dehydrogenase: gndA, gnd.
Step 4: D-Ribulose 5-phosphate <=> D-Xylulose 5-phosphate (R01529, EC 5.1.3.1). Catalysed by ribulose-phosphate 3-epimerase: GXP71_00085, rpe (GXP71_06725).
Step 5: From the product of step 3: D-Ribulose 5-phosphate <=> D-Ribose 5-phosphate. D-Ribose 5-phosphate <=> D-Ribulose 5-phosphate (R01056, EC 5.3.1.6). Catalysed by ribose 5-phosphate isomerase B: GXP71_03860.
Step 6: D-Ribose 5-phosphate + D-Xylulose 5-phosphate <=> Sedoheptulose 7-phosphate + D-Glyceraldehyde 3-phosphate. Sedoheptulose 7-phosphate + D-Glyceraldehyde 3-phosphate <=> D-Ribose 5-phosphate + D-Xylulose 5-phosphate (R01641, EC 2.2.1.1). Catalysed by transketolase: GXP71_06260.
Step 7: Sedoheptulose 7-phosphate + D-Glyceraldehyde 3-phosphate <=> D-Erythrose 4-phosphate + D-Fructose 6-phosphate (R08575, EC 2.2.1.2). Catalysed by transaldolase: tal (GXP71_06255).
Step 8: D-Erythrose 4-phosphate + D-Xylulose 5-phosphate <=> D-Fructose 6-phosphate + D-Glyceraldehyde 3-phosphate. D-Fructose 6-phosphate + D-Glyceraldehyde 3-phosphate <=> D-Erythrose 4-phosphate + D-Xylulose 5-phosphate (R01067, EC 2.2.1.1). Catalysed by transketolase: GXP71_06260.
Step 9: D-Fructose 6-phosphate <=> alpha-D-Glucose 6-phosphate. alpha-D-Glucose 6-phosphate <=> D-Fructose 6-phosphate (R13199, EC 5.3.1.9). Catalysed by glucose-6-phosphate isomerase: pgi (GXP71_03510).
Step 10: alpha-D-Glucose 6-phosphate <=> beta-D-Glucose 6-phosphate (R02739, EC 5.3.1.9). Catalysed by glucose-6-phosphate isomerase: pgi.

[Formaldehyde assimilation, ribulose monophosphate pathway (module M00345, partly present)]
Step 1: D-Ribulose 5-phosphate + Formaldehyde <=> D-arabino-Hex-3-ulose 6-phosphate. Reaction R05338. No gene is listed for this step.
Step 2: D-arabino-Hex-3-ulose 6-phosphate <=> D-Fructose 6-phosphate. Reaction R05339. No gene is listed for this step.
Step 3: D-Fructose 6-phosphate => D-Fructose 1,6-bisphosphate. ATP + D-Fructose 6-phosphate <=> ADP + D-Fructose 1,6-bisphosphate (R00756, EC 2.7.1.11). Catalysed by ATP-dependent phosphofructokinase / diphosphate-dependent phosphofructokinase: GXP71_06135.
Step 4: D-Fructose 1,6-bisphosphate <=> D-Glyceraldehyde 3-phosphate. D-Fructose 1,6-bisphosphate <=> Glycerone phosphate + D-Glyceraldehyde 3-phosphate (R01068, EC 4.1.2.13). Catalysed by fructose-bisphosphate aldolase, class II: fbaA (GXP71_13455).

[Further reactions]
2-Dehydro-3-deoxy-6-phospho-D-gluconate <=> D-Glyceraldehyde 3-phosphate + Pyruvate (R05605, EC 4.1.2.14). Catalysed by 2-dehydro-3-deoxyphosphogluconate aldolase / (4S)-4-hydroxy-2-oxoglutarate aldolase: eda (GXP71_13675).
D-Ribose 5-phosphate <=> 5-Phospho-alpha-D-ribose 1-diphosphate. ATP + D-Ribose 5-phosphate <=> AMP + 5-Phospho-alpha-D-ribose 1-diphosphate (R01049, EC 2.7.6.1). Catalysed by ribose-phosphate pyrophosphokinase: GXP71_00750.
2-Dehydro-3-deoxy-D-gluconate => 2-Dehydro-3-deoxy-6-phospho-D-gluconate. ATP + 2-Dehydro-3-deoxy-D-gluconate <=> ADP + 2-Dehydro-3-deoxy-6-phospho-D-gluconate (R01541, EC 2.7.1.45). Catalysed by 2-dehydro-3-deoxygluconokinase: GXP71_13670.
D-Xylulose 5-phosphate => D-Glyceraldehyde 3-phosphate. D-Xylulose 5-phosphate + Orthophosphate <=> Acetyl phosphate + D-Glyceraldehyde 3-phosphate + H2O (R01621, EC 4.1.2.9). Catalysed by xylulose-5-phosphate/fructose-6-phosphate phosphoketolase: GXP71_10940.
D-Fructose 6-phosphate <=> D-Fructose 1,6-bisphosphate. Diphosphate + D-Fructose 6-phosphate <=> Orthophosphate + D-Fructose 1,6-bisphosphate (R00764, EC 2.7.1.90). Catalysed by diphosphate-dependent phosphofructokinase: GXP71_07715; ATP-dependent phosphofructokinase / diphosphate-dependent phosphofructokinase: GXP71_06135.
alpha-D-Glucose 6-phosphate <=> beta-D-Fructose 6-phosphate (R02740, EC 5.3.1.9). Catalysed by glucose-6-phosphate isomerase: pgi.
D-Gluconic acid => 6-Phospho-D-gluconate. ATP + D-Gluconic acid <=> ADP + 6-Phospho-D-gluconate (R01737, EC 2.7.1.12). Catalysed by gluconokinase: GXP71_03920, GXP71_09000, GXP71_15365.
D-Glycerate => 2-Phospho-D-glycerate. D-Glycerate + ATP <=> 2-Phospho-D-glycerate + ADP (R08572, EC 2.7.1.165). Catalysed by glycerate 2-kinase: GXP71_16775.
D-Ribose <=> D-Ribose 5-phosphate. ATP + D-Ribose <=> ADP + D-Ribose 5-phosphate (R01051, EC 2.7.1.15). Catalysed by ribokinase: rbsK (GXP71_15460).
alpha-D-Ribose 1-phosphate <=> D-Ribose 5-phosphate (R01057, EC 5.4.2.2). Catalysed by phosphoglucomutase: GXP71_15305.
2-Deoxy-D-ribose 5-phosphate <=> D-Glyceraldehyde 3-phosphate. 2-Deoxy-D-ribose 5-phosphate <=> D-Glyceraldehyde 3-phosphate + Acetaldehyde (R01066, EC 4.1.2.4). Catalysed by deoxyribose-phosphate aldolase: GXP71_01550.
Deoxyribose <=> 2-Deoxy-D-ribose 5-phosphate. 2-Deoxy-D-ribose 5-phosphate + ADP <=> Deoxyribose + ATP (R02750, EC 2.7.1.15). Catalysed by ribokinase: rbsK.

[Modules complete in this genome]
Glucuronate degradation, glucuronate => pyruvate + glyceraldehyde-3P (M00061)
Pentose phosphate pathway (Pentose phosphate cycle) (M00004)
PRPP biosynthesis, ribose-5P => PRPP (M00005)
Pentose phosphate pathway, oxidative phase, glucose-6P => ribulose-5P (M00006)
Pentose phosphate pathway, non-oxidative phase, fructose-6P => ribose-5P (M00007)
